Alpha-ribazole biosynthesis in Marinobacter excellens LAMA 842

Class: Nucleoside biosynthesis. Proteins placed by automatic annotation (unreviewed entries).

Sub-pathway: alpha-ribazole from 5,6-dimethylbenzimidazole
Step 1 of 2: nicotinate-nucleotide--dimethylbenzimidazole phosphoribosyltransferase (EC 2.4.2.21). Genes: cobT (J122_1313, A0A137SE61)
  5,6-dimethylbenzimidazole + nicotinate beta-D-ribonucleotide = alpha-ribazole 5'-phosphate + nicotinate + H(+) [RHEA:11196]
